Oxidative phosphorylation in Lutimaribacter pacificus

Class: Energy metabolism. Proteins placed by automatic annotation (unreviewed entries).

Member: cytochrome-c oxidase (EC 7.1.1.9). Genes: SAMN05444142_10138 (A0A1H0D3N6), SAMN05444142_106242 (A0A1H0E0R3), SAMN05444142_103181 (A0A1H0JP94), SAMN05444142_10968 (A0A1H0M6D6)
  4 Fe(II)-[cytochrome c] + O2 + 8 H(+)(in) = 4 Fe(III)-[cytochrome c] + 2 H2O + 4 H(+)(out) [RHEA:11436]
Other members. Genes: SAMN05444142_106245 (A0A1H0E157)
